A KEGG organism pathway
Organism: Lolium rigidum (rigid ryegrass) (Eukaryotes > Plants > Monocots > Grass family)
The steps and any description are KEGG's general ones. This genome's genes are matched to them by orthology.

Genes:
* 124691756: tubulin beta-3 chain [K07375]
* 124703804: tubulin beta-8 chain [K07375]
* 124704358: tubulin beta-8 chain [K07375]
* 124706511: tubulin beta-1 chain [K07375]
* 124706757: tubulin beta-1 chain-like [K07375]
* 124666867: actin-7-like [K10355]
* 124682059: actin-3 [K10355]
* 124649743: myosin-11-like [K10357]
* 124650251: protein OPAQUE1-like isoform X1 [K10357]
* 124679480: myosin-3-like [K10357]
* 124680742: myosin-6-like [K10357]
* 124681388: myosin-3-like [K10357]
* 124685380: LOW QUALITY PROTEIN: myosin-11-like [K10357]
* 124693566: myosin-6-like [K10357]
* 124705694: myosin-8-like [K10357]
* 124675102: F-actin-capping protein subunit alpha [K10364]
* 124654312: kinesin-like protein KIN-12F [K10400]
* 124674129: kinesin-like protein KIN-12E [K10400]
* 124677250: kinesin-like protein KIN-12A [K10400]
* 124697448: kinesin-like protein KIN-12G [K10400]
* 124677758: kinesin-like protein KIN-10B [K10403]
* 124665140: dynein light chain 1, cytoplasmic-like [K10418]
* 124665725: dynein light chain LC6, flagellar outer arm-like [K10418]
* 124668637: uncharacterized protein LOC124668637 [K10418]
* 124677740: dynein light chain LC6, flagellar outer arm-like [K10418]
* 124679130: uncharacterized protein LOC124679130 [K10418]
* 124686381: dynein light chain LC6, flagellar outer arm-like [K10418]
* 124647596: kinesin-like protein KIN-7K, chloroplastic [K11498]
* 124650076: kinesin-like protein KIN-7A [K11498]
* 124651880: kinesin-like protein KIN-7H isoform X1 [K11498]
* 124652888: kinesin-like protein KIN-7I isoform X1 [K11498]
* 124653387: kinesin-like protein KIN-7J isoform X1 [K11498]
* 124663280: kinesin-like protein KIN-7A [K11498]
* 124667740: kinesin-like protein KIN-7I [K11498]
* 124674419: kinesin-like protein KIN-7F [K11498]
* 124676817: kinesin-like protein KIN-7E, chloroplastic [K11498]
* 124677416: kinesin-like protein KIN-7E, chloroplastic [K11498]
* 124680909: kinesin-like protein KIN-7A [K11498]
* 124680921: kinesin-like protein KIN-7A [K11498]
* 124681797: LOW QUALITY PROTEIN: kinesin-like protein KIN-7I [K11498]
* 124691502: kinesin-like protein KIN-7A [K11498]
* 124692457: kinesin-like protein KIN-7C [K11498]
* 124692478: kinesin-like protein KIN-7C [K11498]
* 124698821: kinesin-like protein KIN-7L [K11498]
* 124707607: kinesin-like protein KIN-7D, chloroplastic [K11498]
* 124663548: kinesin-like protein KIN-8A [K26157]

Name of this pathway: Motor proteins - Lolium rigidum (rigid ryegrass)
KEGG pathway lrd04814
Class: Cellular Processes > Cell motility
